Gorai.003G112200 targets (part 1 of 2)
Gossypium raimondii, PlantRegMap

Method: promoter scan with the factor's binding motif, no further support

Genes with the motif in their promoter (2542):
Gorai.001G005600 Gorai.001G006600 Gorai.001G008200 Gorai.001G008300 Gorai.001G009800 Gorai.001G010100 Gorai.001G011900 Gorai.001G013600 Gorai.001G015000 Gorai.001G015800 Gorai.001G016300 Gorai.001G019100 Gorai.001G025600 Gorai.001G029600 Gorai.001G030700 Gorai.001G032000 Gorai.001G033500 Gorai.001G037000 Gorai.001G039400 Gorai.001G041300 Gorai.001G045900 Gorai.001G046100 Gorai.001G046300 Gorai.001G048200 Gorai.001G048700
Gorai.001G049200 Gorai.001G049400 Gorai.001G049900 Gorai.001G051900 Gorai.001G052200 Gorai.001G054700 Gorai.001G057200 Gorai.001G057400 Gorai.001G060400 Gorai.001G060800 Gorai.001G061400 Gorai.001G061500 Gorai.001G061600 Gorai.001G063800 Gorai.001G065300 Gorai.001G066300 Gorai.001G067000 Gorai.001G068400 Gorai.001G073300 Gorai.001G077200 Gorai.001G077700 Gorai.001G079100 Gorai.001G079200 Gorai.001G081100 Gorai.001G084200
Gorai.001G086200 Gorai.001G086300 Gorai.001G087200 Gorai.001G088400 Gorai.001G095900 Gorai.001G098100 Gorai.001G099000 Gorai.001G100000 Gorai.001G103800 Gorai.001G103900 Gorai.001G105100 Gorai.001G110700 Gorai.001G111100 Gorai.001G111700 Gorai.001G112200 Gorai.001G112800 Gorai.001G117600 Gorai.001G118500 Gorai.001G119100 Gorai.001G119300 Gorai.001G124400 Gorai.001G124600 Gorai.001G127000 Gorai.001G128000 Gorai.001G129100
Gorai.001G130000 Gorai.001G130900 Gorai.001G131600 Gorai.001G131900 Gorai.001G132800 Gorai.001G135000 Gorai.001G140500 Gorai.001G142900 Gorai.001G144200 Gorai.001G145000 Gorai.001G146400 Gorai.001G148200 Gorai.001G148800 Gorai.001G149600 Gorai.001G149800 Gorai.001G150900 Gorai.001G151400 Gorai.001G151600 Gorai.001G151900 Gorai.001G152400 Gorai.001G152700 Gorai.001G154500 Gorai.001G156100 Gorai.001G157400 Gorai.001G158500
Gorai.001G160600 Gorai.001G161900 Gorai.001G162600 Gorai.001G162900 Gorai.001G163000 Gorai.001G163700 Gorai.001G163800 Gorai.001G164600 Gorai.001G165000 Gorai.001G165800 Gorai.001G166300 Gorai.001G166400 Gorai.001G166500 Gorai.001G166800 Gorai.001G167000 Gorai.001G167200 Gorai.001G167700 Gorai.001G173900 Gorai.001G174000 Gorai.001G175500 Gorai.001G176500 Gorai.001G178400 Gorai.001G180100 Gorai.001G180300 Gorai.001G180600
Gorai.001G180900 Gorai.001G181000 Gorai.001G181500 Gorai.001G182400 Gorai.001G182500 Gorai.001G183800 Gorai.001G184600 Gorai.001G184900 Gorai.001G185100 Gorai.001G185500 Gorai.001G186600 Gorai.001G186900 Gorai.001G187900 Gorai.001G188700 Gorai.001G190300 Gorai.001G191800 Gorai.001G192200 Gorai.001G193900 Gorai.001G194800 Gorai.001G196100 Gorai.001G198400 Gorai.001G202700 Gorai.001G205100 Gorai.001G206500 Gorai.001G212000
Gorai.001G213200 Gorai.001G213500 Gorai.001G214600 Gorai.001G215000 Gorai.001G220400 Gorai.001G225500 Gorai.001G226700 Gorai.001G227300 Gorai.001G229700 Gorai.001G230300 Gorai.001G231000 Gorai.001G233200 Gorai.001G236400 Gorai.001G239900 Gorai.001G241600 Gorai.001G242300 Gorai.001G242500 Gorai.001G243700 Gorai.001G244100 Gorai.001G248800 Gorai.001G252700 Gorai.001G252900 Gorai.001G256900 Gorai.001G257200 Gorai.001G258200
Gorai.001G258800 Gorai.001G262200 Gorai.001G264500 Gorai.001G264600 Gorai.001G265500 Gorai.001G265600 Gorai.001G266300 Gorai.001G266900 Gorai.001G267200 Gorai.001G268300 Gorai.001G269500 Gorai.001G270400 Gorai.001G271200 Gorai.001G273100 Gorai.001G275800 Gorai.001G276600 Gorai.001G276700 Gorai.001G276800 Gorai.002G003600 Gorai.002G005800 Gorai.002G007300 Gorai.002G007400 Gorai.002G007500 Gorai.002G008200 Gorai.002G008500
Gorai.002G008800 Gorai.002G009200 Gorai.002G010600 Gorai.002G011900 Gorai.002G016800 Gorai.002G019700 Gorai.002G019800 Gorai.002G020500 Gorai.002G020900 Gorai.002G022200 Gorai.002G022600 Gorai.002G023100 Gorai.002G023300 Gorai.002G024200 Gorai.002G024700 Gorai.002G025900 Gorai.002G026700 Gorai.002G028800 Gorai.002G031700 Gorai.002G036600 Gorai.002G039400 Gorai.002G044800 Gorai.002G050300 Gorai.002G050900 Gorai.002G052600
Gorai.002G053500 Gorai.002G055000 Gorai.002G056900 Gorai.002G057100 Gorai.002G059900 Gorai.002G060000 Gorai.002G060400 Gorai.002G060700 Gorai.002G060900 Gorai.002G061900 Gorai.002G065300 Gorai.002G068400 Gorai.002G069500 Gorai.002G070900 Gorai.002G075200 Gorai.002G076200 Gorai.002G076700 Gorai.002G081200 Gorai.002G082300 Gorai.002G082500 Gorai.002G086000 Gorai.002G086600 Gorai.002G088300 Gorai.002G089900 Gorai.002G095300
Gorai.002G097300 Gorai.002G100700 Gorai.002G102700 Gorai.002G105800 Gorai.002G110300 Gorai.002G110800 Gorai.002G112100 Gorai.002G113500 Gorai.002G115200 Gorai.002G117200 Gorai.002G117400 Gorai.002G118800 Gorai.002G120000 Gorai.002G120600 Gorai.002G122700 Gorai.002G123100 Gorai.002G124300 Gorai.002G125300 Gorai.002G125600 Gorai.002G125800 Gorai.002G126900 Gorai.002G130500 Gorai.002G132600 Gorai.002G134900 Gorai.002G138000
Gorai.002G139900 Gorai.002G141200 Gorai.002G141300 Gorai.002G142800 Gorai.002G144100 Gorai.002G144500 Gorai.002G145300 Gorai.002G145600 Gorai.002G146500 Gorai.002G148700 Gorai.002G149100 Gorai.002G151700 Gorai.002G152200 Gorai.002G152700 Gorai.002G154500 Gorai.002G157900 Gorai.002G166300 Gorai.002G166600 Gorai.002G167000 Gorai.002G170800 Gorai.002G170900 Gorai.002G174700 Gorai.002G175600 Gorai.002G175700 Gorai.002G176800
Gorai.002G177200 Gorai.002G177500 Gorai.002G178500 Gorai.002G179000 Gorai.002G181200 Gorai.002G182500 Gorai.002G182600 Gorai.002G182800 Gorai.002G183300 Gorai.002G185200 Gorai.002G187000 Gorai.002G187100 Gorai.002G192300 Gorai.002G195000 Gorai.002G195500 Gorai.002G201100 Gorai.002G203600 Gorai.002G203800 Gorai.002G205600 Gorai.002G207000 Gorai.002G207500 Gorai.002G209100 Gorai.002G209800 Gorai.002G212100 Gorai.002G213200
Gorai.002G213400 Gorai.002G214100 Gorai.002G217900 Gorai.002G218600 Gorai.002G221200 Gorai.002G223200 Gorai.002G223500 Gorai.002G223700 Gorai.002G223800 Gorai.002G227300 Gorai.002G228100 Gorai.002G229800 Gorai.002G230400 Gorai.002G233600 Gorai.002G236000 Gorai.002G236200 Gorai.002G238800 Gorai.002G239300 Gorai.002G239600 Gorai.002G240000 Gorai.002G240700 Gorai.002G241800 Gorai.002G244700 Gorai.002G247900 Gorai.002G249000
Gorai.002G249900 Gorai.002G254000 Gorai.002G254600 Gorai.002G254800 Gorai.002G258200 Gorai.002G259800 Gorai.002G262900 Gorai.002G263400 Gorai.002G263800 Gorai.002G266300 Gorai.002G268000 Gorai.002G268400 Gorai.003G008000 Gorai.003G008900 Gorai.003G009000 Gorai.003G009300 Gorai.003G012400 Gorai.003G013700 Gorai.003G014700 Gorai.003G015000 Gorai.003G015400 Gorai.003G015600 Gorai.003G017500 Gorai.003G020400 Gorai.003G022900
Gorai.003G023900 Gorai.003G024600 Gorai.003G024900 Gorai.003G025400 Gorai.003G026500 Gorai.003G027900 Gorai.003G029400 Gorai.003G030200 Gorai.003G034100 Gorai.003G034200 Gorai.003G034900 Gorai.003G035300 Gorai.003G037900 Gorai.003G042700 Gorai.003G044700 Gorai.003G045400 Gorai.003G046500 Gorai.003G049300 Gorai.003G051700 Gorai.003G052400 Gorai.003G063600 Gorai.003G064400 Gorai.003G066400 Gorai.003G066600 Gorai.003G067100
Gorai.003G068900 Gorai.003G070700 Gorai.003G072400 Gorai.003G073500 Gorai.003G075600 Gorai.003G076500 Gorai.003G076600 Gorai.003G078800 Gorai.003G082500 Gorai.003G085100 Gorai.003G087300 Gorai.003G092400 Gorai.003G096100 Gorai.003G099800 Gorai.003G100300 Gorai.003G101100 Gorai.003G102800 Gorai.003G103500 Gorai.003G104200 Gorai.003G104300 Gorai.003G104600 Gorai.003G106200 Gorai.003G108200 Gorai.003G108500 Gorai.003G109100
Gorai.003G110200 Gorai.003G118200 Gorai.003G119300 Gorai.003G120300 Gorai.003G122500 Gorai.003G123900 Gorai.003G127600 Gorai.003G128300 Gorai.003G130400 Gorai.003G130900 Gorai.003G131500 Gorai.003G132000 Gorai.003G134300 Gorai.003G134700 Gorai.003G134900 Gorai.003G136200 Gorai.003G136300 Gorai.003G138800 Gorai.003G139700 Gorai.003G141700 Gorai.003G142300 Gorai.003G145000 Gorai.003G145100 Gorai.003G147800 Gorai.003G149600
Gorai.003G150000 Gorai.003G151000 Gorai.003G154800 Gorai.003G156000 Gorai.003G157300 Gorai.003G158300 Gorai.003G160800 Gorai.003G160900 Gorai.003G161700 Gorai.003G161800 Gorai.003G163100 Gorai.003G163900 Gorai.003G164700 Gorai.003G169800 Gorai.003G169900 Gorai.003G172100 Gorai.003G172300 Gorai.003G172900 Gorai.003G177200 Gorai.003G181900 Gorai.003G182200 Gorai.003G182400 Gorai.003G182500 Gorai.003G184500 Gorai.003G184600
Gorai.003G185200 Gorai.003G186600 Gorai.004G000200 Gorai.004G005200 Gorai.004G005400 Gorai.004G005600 Gorai.004G005900 Gorai.004G006100 Gorai.004G007400 Gorai.004G007600 Gorai.004G007700 Gorai.004G007800 Gorai.004G009700 Gorai.004G009900 Gorai.004G011100 Gorai.004G011900 Gorai.004G013400 Gorai.004G013500 Gorai.004G014500 Gorai.004G017800 Gorai.004G024600 Gorai.004G024700 Gorai.004G025800 Gorai.004G025900 Gorai.004G027200
Gorai.004G027400 Gorai.004G030100 Gorai.004G031100 Gorai.004G031600 Gorai.004G031700 Gorai.004G036900 Gorai.004G038300 Gorai.004G038600 Gorai.004G039200 Gorai.004G041300 Gorai.004G041700 Gorai.004G042900 Gorai.004G045300 Gorai.004G046000 Gorai.004G047700 Gorai.004G048700 Gorai.004G052400 Gorai.004G053100 Gorai.004G054200 Gorai.004G055000 Gorai.004G056300 Gorai.004G057000 Gorai.004G057100 Gorai.004G057300 Gorai.004G061900
Gorai.004G062300 Gorai.004G062600 Gorai.004G062700 Gorai.004G063100 Gorai.004G063500 Gorai.004G064800 Gorai.004G065300 Gorai.004G065700 Gorai.004G067900 Gorai.004G069600 Gorai.004G070400 Gorai.004G071200 Gorai.004G071400 Gorai.004G072800 Gorai.004G074400 Gorai.004G074500 Gorai.004G074900 Gorai.004G077500 Gorai.004G077600 Gorai.004G079400 Gorai.004G079800 Gorai.004G080200 Gorai.004G080500 Gorai.004G081800 Gorai.004G082500
Gorai.004G083300 Gorai.004G084600 Gorai.004G084900 Gorai.004G087100 Gorai.004G087200 Gorai.004G087500 Gorai.004G087600 Gorai.004G087700 Gorai.004G088600 Gorai.004G088700 Gorai.004G089300 Gorai.004G090500 Gorai.004G092200 Gorai.004G093900 Gorai.004G094200 Gorai.004G095300 Gorai.004G095600 Gorai.004G100300 Gorai.004G100700 Gorai.004G104500 Gorai.004G104900 Gorai.004G105200 Gorai.004G106700 Gorai.004G106800 Gorai.004G109300
Gorai.004G109500 Gorai.004G111400 Gorai.004G117000 Gorai.004G119600 Gorai.004G120100 Gorai.004G120200 Gorai.004G121200 Gorai.004G123600 Gorai.004G128400 Gorai.004G129300 Gorai.004G129600 Gorai.004G129700 Gorai.004G130900 Gorai.004G131100 Gorai.004G136600 Gorai.004G137300 Gorai.004G138300 Gorai.004G138600 Gorai.004G139300 Gorai.004G140400 Gorai.004G142000 Gorai.004G145700 Gorai.004G146700 Gorai.004G149300 Gorai.004G150100
Gorai.004G151200 Gorai.004G152000 Gorai.004G152100 Gorai.004G155000 Gorai.004G158000 Gorai.004G159100 Gorai.004G159400 Gorai.004G159700 Gorai.004G160000 Gorai.004G160800 Gorai.004G162900 Gorai.004G164900 Gorai.004G165300 Gorai.004G165800 Gorai.004G167400 Gorai.004G167700 Gorai.004G168200 Gorai.004G169200 Gorai.004G170200 Gorai.004G173000 Gorai.004G174400 Gorai.004G175700 Gorai.004G176200 Gorai.004G176400 Gorai.004G177100
Gorai.004G179300 Gorai.004G181300 Gorai.004G181900 Gorai.004G182900 Gorai.004G184200 Gorai.004G184400 Gorai.004G189000 Gorai.004G189600 Gorai.004G190500 Gorai.004G191800 Gorai.004G194100 Gorai.004G194900 Gorai.004G196200 Gorai.004G196500 Gorai.004G199300 Gorai.004G199600 Gorai.004G199700 Gorai.004G202200 Gorai.004G203100 Gorai.004G203800 Gorai.004G205400 Gorai.004G206900 Gorai.004G210000 Gorai.004G213100 Gorai.004G214700
Gorai.004G216900 Gorai.004G217600 Gorai.004G218200 Gorai.004G219200 Gorai.004G219600 Gorai.004G220100 Gorai.004G222400 Gorai.004G223200 Gorai.004G225200 Gorai.004G226600 Gorai.004G226900 Gorai.004G230400 Gorai.004G231500 Gorai.004G232000 Gorai.004G234000 Gorai.004G238300 Gorai.004G238900 Gorai.004G239000 Gorai.004G239400 Gorai.004G240800 Gorai.004G242900 Gorai.004G243000 Gorai.004G244000 Gorai.004G244700 Gorai.004G246900
Gorai.004G247700 Gorai.004G255300 Gorai.004G255600 Gorai.004G256100 Gorai.004G256300 Gorai.004G257300 Gorai.004G263600 Gorai.004G264200 Gorai.004G265300 Gorai.004G265700 Gorai.004G267300 Gorai.004G268200 Gorai.004G269100 Gorai.004G270400 Gorai.004G271700 Gorai.004G271800 Gorai.004G272400 Gorai.004G272900 Gorai.004G273400 Gorai.004G274400 Gorai.004G275700 Gorai.004G276100 Gorai.004G276400 Gorai.004G276600 Gorai.004G278300
Gorai.004G278400 Gorai.004G279900 Gorai.004G280200 Gorai.004G280600 Gorai.004G281700 Gorai.004G283900 Gorai.004G284200 Gorai.004G285500 Gorai.004G285600 Gorai.004G288100 Gorai.004G288700 Gorai.004G289000 Gorai.004G291500 Gorai.004G293900 Gorai.005G003400 Gorai.005G004600 Gorai.005G004700 Gorai.005G005000 Gorai.005G005100 Gorai.005G005400 Gorai.005G005500 Gorai.005G006100 Gorai.005G006400 Gorai.005G006700 Gorai.005G007000
Gorai.005G009400 Gorai.005G010300 Gorai.005G010400 Gorai.005G010800 Gorai.005G012600 Gorai.005G012700 Gorai.005G015000 Gorai.005G015500 Gorai.005G016600 Gorai.005G017600 Gorai.005G018700 Gorai.005G022800 Gorai.005G023800 Gorai.005G024100 Gorai.005G024300 Gorai.005G024600 Gorai.005G024700 Gorai.005G025500 Gorai.005G026800 Gorai.005G028400 Gorai.005G030900 Gorai.005G033300 Gorai.005G034400 Gorai.005G034500 Gorai.005G034900
Gorai.005G035100 Gorai.005G038100 Gorai.005G042200 Gorai.005G042900 Gorai.005G043100 Gorai.005G044100 Gorai.005G044700 Gorai.005G047600 Gorai.005G048700 Gorai.005G052400 Gorai.005G052600 Gorai.005G054300 Gorai.005G056400 Gorai.005G057400 Gorai.005G058200 Gorai.005G060700 Gorai.005G061900 Gorai.005G066700 Gorai.005G067400 Gorai.005G068400 Gorai.005G068500 Gorai.005G069400 Gorai.005G070600 Gorai.005G072000 Gorai.005G073000
Gorai.005G073100 Gorai.005G073700 Gorai.005G073900 Gorai.005G076600 Gorai.005G080000 Gorai.005G081100 Gorai.005G081500 Gorai.005G081800 Gorai.005G084900 Gorai.005G088300 Gorai.005G095300 Gorai.005G096500 Gorai.005G096700 Gorai.005G097600 Gorai.005G104100 Gorai.005G109500 Gorai.005G111300 Gorai.005G111600 Gorai.005G111700 Gorai.005G113300 Gorai.005G113400 Gorai.005G116700 Gorai.005G117100 Gorai.005G117700 Gorai.005G118900
Gorai.005G120800 Gorai.005G124100 Gorai.005G130400 Gorai.005G131000 Gorai.005G136400 Gorai.005G141600 Gorai.005G143500 Gorai.005G143600 Gorai.005G143700 Gorai.005G145500 Gorai.005G145700 Gorai.005G148400 Gorai.005G149500 Gorai.005G149600 Gorai.005G150900 Gorai.005G156400 Gorai.005G159200 Gorai.005G171900 Gorai.005G172400 Gorai.005G173900 Gorai.005G174600 Gorai.005G176100 Gorai.005G176400 Gorai.005G178700 Gorai.005G180400
Gorai.005G182700 Gorai.005G183300 Gorai.005G184300 Gorai.005G185200 Gorai.005G185300 Gorai.005G185500 Gorai.005G187400 Gorai.005G189200 Gorai.005G189400 Gorai.005G191400 Gorai.005G192000 Gorai.005G192100 Gorai.005G194800 Gorai.005G195000 Gorai.005G195100 Gorai.005G196100 Gorai.005G196200 Gorai.005G199600 Gorai.005G199900 Gorai.005G202000 Gorai.005G202200 Gorai.005G203200 Gorai.005G208700 Gorai.005G209400 Gorai.005G211500
Gorai.005G211700 Gorai.005G214000 Gorai.005G214300 Gorai.005G215300 Gorai.005G215700 Gorai.005G218100 Gorai.005G218900 Gorai.005G220500 Gorai.005G220600 Gorai.005G221800 Gorai.005G223300 Gorai.005G227500 Gorai.005G227900 Gorai.005G228000 Gorai.005G228600 Gorai.005G229800 Gorai.005G230400 Gorai.005G230800 Gorai.005G232500 Gorai.005G234400 Gorai.005G235100 Gorai.005G235900 Gorai.005G237800 Gorai.005G241200 Gorai.005G242300
Gorai.005G243000 Gorai.005G245100 Gorai.005G246800 Gorai.005G247100 Gorai.005G249100 Gorai.005G252600 Gorai.005G253200 Gorai.005G255900 Gorai.005G260800 Gorai.005G261700 Gorai.005G261900 Gorai.005G262800 Gorai.005G263500 Gorai.005G264200 Gorai.005G264800 Gorai.005G267900 Gorai.005G268400 Gorai.006G000700 Gorai.006G001700 Gorai.006G001800 Gorai.006G002300 Gorai.006G003400 Gorai.006G007900 Gorai.006G009600 Gorai.006G013400
Gorai.006G013600 Gorai.006G015900 Gorai.006G017400 Gorai.006G018000 Gorai.006G020300 Gorai.006G020400 Gorai.006G025500 Gorai.006G028800 Gorai.006G032400 Gorai.006G038700 Gorai.006G043100 Gorai.006G044000 Gorai.006G045000 Gorai.006G047100 Gorai.006G049100 Gorai.006G050100 Gorai.006G052400 Gorai.006G058600 Gorai.006G059300 Gorai.006G060000 Gorai.006G062300 Gorai.006G062900 Gorai.006G063700 Gorai.006G063800 Gorai.006G063900
Gorai.006G065500 Gorai.006G066000 Gorai.006G073300 Gorai.006G076700 Gorai.006G077500 Gorai.006G080300 Gorai.006G081000 Gorai.006G083400 Gorai.006G084600 Gorai.006G085100 Gorai.006G086200 Gorai.006G086400 Gorai.006G088000 Gorai.006G089100 Gorai.006G090900 Gorai.006G091600 Gorai.006G093500 Gorai.006G094300 Gorai.006G094800 Gorai.006G094900 Gorai.006G097300 Gorai.006G100300 Gorai.006G100400 Gorai.006G102500 Gorai.006G107800
Gorai.006G107900 Gorai.006G109500 Gorai.006G110200 Gorai.006G112400 Gorai.006G113300 Gorai.006G115900 Gorai.006G116600 Gorai.006G116700 Gorai.006G119400 Gorai.006G119500 Gorai.006G119700 Gorai.006G120500 Gorai.006G121300 Gorai.006G122400 Gorai.006G124800 Gorai.006G125000 Gorai.006G126200 Gorai.006G131300 Gorai.006G135700 Gorai.006G140900 Gorai.006G142600 Gorai.006G145600 Gorai.006G148200 Gorai.006G148900 Gorai.006G149800
Gorai.006G150200 Gorai.006G154900 Gorai.006G155400 Gorai.006G155500 Gorai.006G161000 Gorai.006G161300 Gorai.006G163200 Gorai.006G164300 Gorai.006G164700 Gorai.006G169800 Gorai.006G171600 Gorai.006G173000 Gorai.006G173800 Gorai.006G173900 Gorai.006G174200 Gorai.006G176100 Gorai.006G177000 Gorai.006G179200 Gorai.006G180600 Gorai.006G181400 Gorai.006G181600 Gorai.006G181700 Gorai.006G181900 Gorai.006G183000 Gorai.006G183100
Gorai.006G183800 Gorai.006G185500 Gorai.006G188800 Gorai.006G193400 Gorai.006G193600 Gorai.006G194500 Gorai.006G195300 Gorai.006G199700 Gorai.006G200300 Gorai.006G200400 Gorai.006G200500 Gorai.006G201000 Gorai.006G203300 Gorai.006G203600 Gorai.006G205700 Gorai.006G206800 Gorai.006G209100 Gorai.006G209900 Gorai.006G211200 Gorai.006G211500 Gorai.006G211800 Gorai.006G213300 Gorai.006G214900 Gorai.006G215500 Gorai.006G216500
Gorai.006G218900 Gorai.006G222800 Gorai.006G223700 Gorai.006G224800 Gorai.006G225100 Gorai.006G226500 Gorai.006G233400 Gorai.006G233800 Gorai.006G234100 Gorai.006G234200 Gorai.006G239700 Gorai.006G240700 Gorai.006G241500 Gorai.006G241900 Gorai.006G244600 Gorai.006G246600 Gorai.006G249900 Gorai.006G250000 Gorai.006G252000 Gorai.006G253800 Gorai.006G254300 Gorai.006G255600 Gorai.006G262800 Gorai.006G262900 Gorai.006G263200
Gorai.006G263700 Gorai.006G263800 Gorai.006G265100 Gorai.006G266400 Gorai.006G266900 Gorai.006G267200 Gorai.006G268800 Gorai.006G268900 Gorai.006G269100 Gorai.006G269500 Gorai.006G272400 Gorai.006G274400 Gorai.007G000700 Gorai.007G001900 Gorai.007G003100 Gorai.007G004100 Gorai.007G007900 Gorai.007G008600 Gorai.007G009000 Gorai.007G009300 Gorai.007G012700 Gorai.007G012800 Gorai.007G015000 Gorai.007G015100 Gorai.007G018500
Gorai.007G019600 Gorai.007G019900 Gorai.007G023200 Gorai.007G023700 Gorai.007G023800 Gorai.007G023900 Gorai.007G025900 Gorai.007G026200 Gorai.007G027000 Gorai.007G028400 Gorai.007G029500 Gorai.007G032700 Gorai.007G034800 Gorai.007G035000 Gorai.007G035800 Gorai.007G036400 Gorai.007G038700 Gorai.007G039200 Gorai.007G039600 Gorai.007G040100 Gorai.007G040200 Gorai.007G041500 Gorai.007G043400 Gorai.007G044300 Gorai.007G044600
Gorai.007G045200 Gorai.007G045400 Gorai.007G045700 Gorai.007G045900 Gorai.007G048200 Gorai.007G048300 Gorai.007G049000 Gorai.007G050600 Gorai.007G052100 Gorai.007G052200 Gorai.007G052400 Gorai.007G053100 Gorai.007G057600 Gorai.007G058500 Gorai.007G058600 Gorai.007G059200 Gorai.007G060600 Gorai.007G062300 Gorai.007G062500 Gorai.007G066200 Gorai.007G066400 Gorai.007G068500 Gorai.007G068600 Gorai.007G070400 Gorai.007G072100
Gorai.007G073700 Gorai.007G076500 Gorai.007G081200 Gorai.007G083100 Gorai.007G083600 Gorai.007G084400 Gorai.007G086000 Gorai.007G087300 Gorai.007G088600 Gorai.007G089400 Gorai.007G090500 Gorai.007G096400 Gorai.007G096700 Gorai.007G099500 Gorai.007G100100 Gorai.007G100200 Gorai.007G103300 Gorai.007G106200 Gorai.007G106300 Gorai.007G107400 Gorai.007G108800 Gorai.007G110100 Gorai.007G112400 Gorai.007G112900 Gorai.007G113900
Gorai.007G116800 Gorai.007G117000 Gorai.007G117400 Gorai.007G118000 Gorai.007G118900 Gorai.007G119400 Gorai.007G119900 Gorai.007G120800 Gorai.007G122300 Gorai.007G125900 Gorai.007G127400 Gorai.007G129600 Gorai.007G129900 Gorai.007G132700 Gorai.007G136400 Gorai.007G138900 Gorai.007G140000 Gorai.007G141400 Gorai.007G143700 Gorai.007G144300 Gorai.007G145200 Gorai.007G145700 Gorai.007G145800 Gorai.007G152300 Gorai.007G154000
Gorai.007G154900 Gorai.007G155100 Gorai.007G158400 Gorai.007G158900 Gorai.007G163300 Gorai.007G163400 Gorai.007G164200 Gorai.007G164400 Gorai.007G165100 Gorai.007G165400 Gorai.007G166100 Gorai.007G166300 Gorai.007G167100 Gorai.007G169900 Gorai.007G170900 Gorai.007G171900 Gorai.007G174100 Gorai.007G174200 Gorai.007G174700 Gorai.007G177400 Gorai.007G178100 Gorai.007G178600 Gorai.007G184300 Gorai.007G184600 Gorai.007G185000
Gorai.007G185100 Gorai.007G187800 Gorai.007G191200 Gorai.007G191500 Gorai.007G191900 Gorai.007G194000 Gorai.007G194800 Gorai.007G197600 Gorai.007G197800 Gorai.007G201100 Gorai.007G201800 Gorai.007G203300 Gorai.007G204600 Gorai.007G205700 Gorai.007G207600 Gorai.007G209000 Gorai.007G209600 Gorai.007G211800 Gorai.007G211900 Gorai.007G216400 Gorai.007G222300 Gorai.007G223100 Gorai.007G223400 Gorai.007G223700 Gorai.007G224100
Gorai.007G232800 Gorai.007G233400 Gorai.007G235900 Gorai.007G236200 Gorai.007G236500 Gorai.007G240500 Gorai.007G240600 Gorai.007G244200 Gorai.007G250400 Gorai.007G250500 Gorai.007G250600 Gorai.007G261500 Gorai.007G265700 Gorai.007G267400 Gorai.007G267900 Gorai.007G271100 Gorai.007G271800 Gorai.007G273100 Gorai.007G273500 Gorai.007G278200 Gorai.007G278300 Gorai.007G278500 Gorai.007G281900 Gorai.007G282200 Gorai.007G283600
Gorai.007G284500 Gorai.007G287700 Gorai.007G292100 Gorai.007G296000 Gorai.007G300500 Gorai.007G300900 Gorai.007G302000 Gorai.007G309600 Gorai.007G311500 Gorai.007G312400 Gorai.007G312800 Gorai.007G313400 Gorai.007G313900 Gorai.007G314200 Gorai.007G318300 Gorai.007G320400 Gorai.007G320600 Gorai.007G322500 Gorai.007G323200 Gorai.007G325700 Gorai.007G329900 Gorai.007G332500 Gorai.007G334500 Gorai.007G335600 Gorai.007G341800
